MapMan bin: Chromatin organisation > nucleosome remodeling > INO80 chromatin remodeling complex > component IES6
Species: Dioscorea dumetorum
Database: MapMan bin assignment (PLAZA 5.0)
Identifier: 12.4.3.4
Parent bin: Chromatin organisation > nucleosome remodeling > INO80 chromatin remodeling complex

Genes assigned to this bin (2):
- DDU272G0057
- DDU336G0010
